Protein translocation > peroxisome > importomer translocation system > receptor monoubiquitination system
Elaeis guineensis, MapMan bin assignment (PLAZA 5.0)

Identifier: 23.4.1.3
Parent bin: Protein translocation > peroxisome > importomer translocation system
Child terms with annotated genes: Protein translocation > peroxisome > importomer translocation system > receptor monoubiquitination system > ubiquitin conjugating component Pex4 (1); Protein translocation > peroxisome > importomer translocation system > receptor monoubiquitination system > ubiquitin ligase component Pex12 (2); Protein translocation > peroxisome > importomer translocation system > receptor monoubiquitination system > membrane anchor component Pex22 (5)

Protein translocation > peroxisome > importomer translocation system > receptor monoubiquitination system > ubiquitin conjugating component Pex4 (1):
- p5.00_sc00001_p0417

Protein translocation > peroxisome > importomer translocation system > receptor monoubiquitination system > ubiquitin ligase component Pex12 (2):
p5.00_sc00071_p0052, p5.00_sc00083_p0069

Protein translocation > peroxisome > importomer translocation system > receptor monoubiquitination system > membrane anchor component Pex22 (5):
p5.00_sc00009_p0154, p5.00_sc00017_p0062, p5.00_sc00038_p0165, p5.00_sc00103_p0019, p5.00_sc00587_p0003
